Organism: Mogibacterium pumilum. Proteins placed by automatic annotation (unreviewed entries).

Sub-pathway: CoA from (R)-pantothenate
Step 1 of 5: pantothenate kinase (EC 2.7.1.33). Genes: coaX (AXF17_04330, A0A223AS11)
  (R)-pantothenate + ATP = (R)-4'-phosphopantothenate + ADP + H(+) [RHEA:16373]
Step 3 of 5: phosphopantothenoylcysteine decarboxylase (EC 4.1.1.36); phosphopantothenate--cysteine ligase (CTP) (EC 6.3.2.5). Genes: coaBC (AXF17_01415, A0A223AQM2)
  N-[(R)-4-phosphopantothenoyl]-L-cysteine + H(+) = (R)-4'-phosphopantetheine + CO2 [RHEA:16793]
  (R)-4'-phosphopantothenate + L-cysteine + CTP = N-[(R)-4-phosphopantothenoyl]-L-cysteine + CMP + diphosphate + H(+) [RHEA:19397]
Step 4 of 5: pantetheine-phosphate adenylyltransferase (EC 2.7.7.3). Genes: coaD (AXF17_05760, A0A223AST3)
  (R)-4'-phosphopantetheine + ATP + H(+) = 3'-dephospho-CoA + diphosphate [RHEA:19801]
Step 5 of 5: dephospho-CoA kinase (EC 2.7.1.24). Genes: coaE (AXF17_06110, A0A223ASZ5)
  3'-dephospho-CoA + ATP = ADP + CoA + H(+) [RHEA:18245]

Pathway: coenzyme A biosynthesis (cofactor biosynthesis) in Mogibacterium pumilum.
